Lipoprotein biosynthesis (signal peptide cleavage) in Actinopolyspora lacussalsi subsp. righensis

Class: Protein modification. Proteins placed by automatic annotation (unreviewed entries).

Other members. Genes: lspA (SAMN04487904_105233, A0A1I6ZVN5)
